Amino acid biosynthesis

Organism: Cucumis sativus
Source: Plant Reactome R-CSA-5655122; GO: amino acid biosynthetic process (GO:0008652)

Inferred computationally, by protein orthology, from the curated rice pathway; names of forms and residue numbers follow that pathway's proteins.

Part of: Amino acid metabolism
Child pathways:
- Alanine biosynthesis III
- Beta-alanine biosynthesis I
- Beta-alanine biosynthesis II
- Beta-alanine biosynthesis III
- Beta-alanine betaine biosynthesis
- Arginine biosynthesis
- Arginine biosynthesis II (acetyl cycle)
- Arginine degradation
- Asparagine biosynthesis
- Asparagine biosynthesis III
- Aspartate biosynthesis I
- Canavanine biosynthesis
- Citrulline biosynthesis
- Cysteine biosynthesis I
- Glutamate biosynthesis I
- Glutamate biosynthesis IV
- Glutamate biosynthesis V
- Glutamine biosynthesis I
- Glycine biosynthesis I
- Histidine biosynthesis I
- Homocysteine biosynthesis
- Homoserine biosynthesis
- Isoleucine biosynthesis from threonine
- Leucine biosynthesis
- Lysine biosynthesis I
- Lysine biosynthesis II
- Lysine biosynthesis VI
- Methionine biosynthesis II
- Ornithine biosynthesis
- Phenylalanine biosynthesis I
- Tryptophan biosynthesis
- Proline biosynthesis I
- Proline biosynthesis V (from arginine)
- Threonine biosynthesis from homoserine
- Valine biosynthesis
- Chorismate biosynthesis
- Glycine betaine biosynthesis III

Participating genes (sub-pathways included) (152): CPC-1, Csa_1G064160, Csa_1G537580, Csa_1G652220, Csa_1G652230, Csa_1G652240, Csa_2G003610, Csa_2G298310, Csa_3G125530, Csa_3G645990, Csa_3G769110, Csa_4G028450, Csa_4G312240, Csa_4G312270, Csa_5G013280, Csa_5G643340, Csa_5G649910, Csa_6G011620, Csa_6G127390, Csa_6G134340, Csa_6G136010, Csa_6G507310, Csa_6G523470, Csa_7G209030, Csa_7G282400, GS1, LOC101202843, LOC101202863, LOC101202899, LOC101203129, LOC101203272, LOC101203315, LOC101203648, LOC101203740, LOC101203871, LOC101203976, LOC101204330, LOC101204463, LOC101204787, LOC101204944, LOC101205056, LOC101205115, LOC101205175, LOC101205206, LOC101205263, LOC101205432, LOC101205436, LOC101205445, LOC101205446, LOC101205614, LOC101205680, LOC101205698, LOC101205909, LOC101205929, LOC101206329, LOC101206436, LOC101207177, LOC101207348, LOC101207674, LOC101207963, LOC101208070, LOC101208417, LOC101209128, LOC101209181, LOC101209263, LOC101209391, LOC101209833, LOC101210521, LOC101210546, LOC101210658, LOC101210998, LOC101211272, LOC101211659, LOC101211809, LOC101212173, LOC101212271, LOC101212407, LOC101212441, LOC101212914, LOC101213051, LOC101213074, LOC101213134, LOC101213224, LOC101213242, LOC101213319, LOC101213336, LOC101213342, LOC101213380, LOC101213413, LOC101213657, LOC101213892, LOC101213909, LOC101214327, LOC101214370, LOC101214380, LOC101214440, LOC101214545, LOC101214612, LOC101215121, LOC101215247, LOC101215287, LOC101215515, LOC101215568, LOC101215988, LOC101216175, LOC101216470, LOC101216623, LOC101216828, LOC101217299, LOC101217304, LOC101217323, LOC101217437, LOC101217452, LOC101217625, LOC101217934, LOC101218146, LOC101218240, LOC101218330, LOC101218606, LOC101218702, LOC101218830, LOC101219166, LOC101219331, LOC101219620, LOC101219640, LOC101220039, LOC101220069, LOC101220172, LOC101220215, LOC101220286, LOC101220309, LOC101220538, LOC101220636, LOC101220705, LOC101221069, LOC101221092, LOC101221321, LOC101221323, LOC101221603, LOC101221992, LOC101222001, LOC101222070, LOC101222129, LOC101222321, LOC101222468, LOC101222636, LOC101222699, LOC101222725, LOC101222857, LOC101222997, LOC101223016, LOC101223180